EMBL GEMs Gallaecimonas xiamenensis 3 C 1: Nitrogen metabolism
Organism: Gallaecimonas xiamenensis 3 C 1
7 reactions and 5 genes.
The model file names no subsystems; reactions are grouped by the subsystem or pathway that their identifiers have in BiGG, VMH, KEGG or MetaCyc, so a group may be only a fragment of its pathway.

- Agmatine + H2O -> H+ + Ammonium + N-Carbamoylputrescine in the cytosol. Agmatine deaminase (EC 3.5.3.12), encoded by WP_008485346.1.
- 2 H+ + 2 H2O + N-Carbamoylputrescine -> Bicarbonate + Ammonium + Putrescine in the cytosol. N-carbamoylputrescine amidohydrolase, encoded by WP_008485347.1.
- Allantoin + H2O -> Allantoate + H+ in the cytosol. Allantoinase (EC 3.5.2.5), encoded by WP_008482916.1.
- Menaquinol 8 [cytosol] + Nitrate [periplasm] -> Menaquinone 8 [cytosol] + H2O [periplasm] + Nitrite [periplasm]. Nitrate reductase (Menaquinol-8) (periplasm) (EC 1.7.99.4), no gene assigned.
- Nicotinamide adenine dinucleotide - reduced + 2 Nitric oxide + 2 O2 -> H+ + Nicotinamide adenine dinucleotide + 2 Nitrate in the cytosol. Nitric oxide dioxygenase (EC 1.14.12.17), encoded by WP_008482500.1.
- Nicotinamide adenine dinucleotide phosphate - reduced + 2 Nitric oxide + 2 O2 -> H+ + Nicotinamide adenine dinucleotide phosphate + 2 Nitrate in the cytosol. Nitric oxide dioxygenase (EC 1.14.12.17), encoded by WP_008482500.1.
- 2 H+ + H2O + (-)-Ureidoglycolate -> CO2 + Glyoxylate + 2 Ammonium in the cytosol. Ureidoglycolate hydrolase (EC 3.5.3.19), encoded by WP_008486166.1.